One subsystem of Gut microbiome atlas model msp_0181, a genome-scale metabolic model of unclassified Marvinbryantia (metagenomic species pangenome msp_0181): 13 reactions.
The model file names no subsystems; reactions are grouped by the subsystem or pathway that their identifiers have in BiGG, VMH, KEGG or MetaCyc, so a group may be only a fragment of its pathway.

1. GTP 7,8-8,9-dihydrolase, EC 3.5.4.16
   H2O + GTP => Formamidopyrimidine nucleoside triphosphate  (cytosol)

2. Formamidopyrimidine nucleoside triphosphate 7,8-8,9-dihydrolase, EC 3.5.4.16
   H2O + Formamidopyrimidine nucleoside triphosphate <=> Formate + H+ + 2,5-Diaminopyrimidine nucleoside triphosphate  (cytosol)

3. GTP 7,8-8,9-dihydrolase, EC 3.5.4.16, 6.-.-.-
   2,5-Diaminopyrimidine nucleoside triphosphate <=> 2,5-Diamino-6-(5'-triphosphoryl-3',4'-trihydroxy-2'-oxopentyl)- amino-4-oxopyrimidine  (cytosol)

4. 2-Amino-4-hydroxy-6-(erythro-1,2,3-trihydroxypropyl), EC 3.5.4.16
   2,5-Diamino-6-(5'-triphosphoryl-3',4'-trihydroxy-2'-oxopentyl)- amino-4-oxopyrimidine => H2O + 7,8-Dihydroneopterin 3'-triphosphate  (cytosol)

5. 2-Amino-4-hydroxy-6-(erythro-1,2,3-trihydroxypropyl), EC 4.2.3.12
   7,8-Dihydroneopterin 3'-triphosphate <=> H+ + Triphosphate + 6-Pyruvoyltetrahydropterin  (cytosol)

6. 2-Amino-4-hydroxy-6-(erythro-1,2,3-trihydroxypropyl), EC 3.1.3.1
   3 H2O + 7,8-Dihydroneopterin 3'-triphosphate => 3 Phosphate + 3 H+ + Dihydroneopterin  (cytosol)

7. 2-Amino-4-hydroxy-6-(D-erythro-1,2,3-trihydroxypropyl)-7,8-, EC 4.1.2.25
   Dihydroneopterin <=> Glycolaldehyde + 6-hydroxymethyl dihydropterin  (cytosol)

8. 2-Amino-4-hydroxy-6-hydroxymethyl-7,8-dihydropteridine:4-, EC 2.5.1.15
   ABEE + 6-hydroxymethyl dihydropterin => H2O + Dihydropteroate  (cytosol)

9. 7,8-dihydropteroate:L-glutamate ligase (ADP-forming), EC 6.3.2.12, 6.3.2.17
   ATP + L-Glutamate + Dihydropteroate => ADP + Phosphate + H+ + Dihydrofolate  (cytosol)

10. ATP:2-amino-4-hydroxy-6-hydroxymethyl-7,8-dihydropteridine, EC 2.7.6.3
   ATP + 6-hydroxymethyl dihydropterin => AMP + 2-Amino-4-hydroxy-6-hydroxymethyl-7-8-dihydropteridinediphosphate  (cytosol)

11. 2-Amino-4-hydroxy-6-hydroxymethyl-7,8-dihydropteridine-, EC 2.5.1.15
   ABEE + 2-Amino-4-hydroxy-6-hydroxymethyl-7-8-dihydropteridinediphosphate => PPi + Dihydropteroate  (cytosol)

12. chorismate:L-glutamine aminotransferase, EC 2.6.1.85
   L-Glutamine + Chorismate => L-Glutamate + ADC  (cytosol)

13. Tetrahydrofolate:L-glutamate gamma-ligase (ADP-forming), EC 6.3.2.17
   ATP + L-Glutamate + Tetrahydrofolate => ADP + Phosphate + H+ + THF-L-glutamate  (cytosol)

Subsystem: Folate biosynthesis